UMP biosynthesis via de novo pathway in Arthrobacter rhombi

Class: Pyrimidine metabolism. Proteins placed by automatic annotation (unreviewed entries).

Sub-pathway: (S)-dihydroorotate from bicarbonate
Step 1 of 3: carbamoyl-phosphate synthase (glutamine-hydrolyzing) (EC 6.3.5.5); glutaminase (EC 3.5.1.2). Genes: carA (FM101_14040, A0A1R4GV04)
  hydrogencarbonate + L-glutamine + 2 ATP + H2O = carbamoyl phosphate + L-glutamate + 2 ADP + phosphate + 2 H(+) [RHEA:18633]
  L-glutamine + H2O = L-glutamate + NH4(+) [RHEA:15889]
Step 1 of 3: carbamoyl-phosphate synthase (glutamine-hydrolyzing) (EC 6.3.5.5); carbamoyl-phosphate synthase (ammonia) (EC 6.3.4.16). Genes: carB (FM101_14045, A0A1R4GV22)
  hydrogencarbonate + L-glutamine + 2 ATP + H2O = carbamoyl phosphate + L-glutamate + 2 ADP + phosphate + 2 H(+) [RHEA:18633]
  hydrogencarbonate + NH4(+) + 2 ATP = carbamoyl phosphate + 2 ADP + phosphate + 2 H(+) [RHEA:18029]
Step 2 of 3: aspartate carbamoyltransferase (EC 2.1.3.2). Genes: pyrB (FM101_14025, A0A1R4GV14)
  carbamoyl phosphate + L-aspartate = N-carbamoyl-L-aspartate + phosphate + H(+) [RHEA:20013]
Step 3 of 3: dihydroorotase (EC 3.5.2.3). Genes: pyrC (FM101_14030, A0A1R4GUM2)
  (S)-dihydroorotate + H2O = N-carbamoyl-L-aspartate + H(+) [RHEA:24296]

Sub-pathway: orotate from (S)-dihydroorotate (quinone route)
Step 1 of 1: dihydroorotate dehydrogenase (quinone) (EC 1.3.5.2). Genes: pyrD (FM101_14225, A0A1R4GUV2)
  (S)-dihydroorotate + a quinone = orotate + a quinol [RHEA:30187]

Sub-pathway: UMP from orotate
Step 1 of 2: orotate phosphoribosyltransferase (EC 2.4.2.10). Genes: pyrE (FM101_12475, A0A1R4GQM2)
  orotidine 5'-phosphate + diphosphate = orotate + 5-phospho-alpha-D-ribose 1-diphosphate [RHEA:10380]
Step 2 of 2: orotidine-5'-phosphate decarboxylase (EC 4.1.1.23). Genes: pyrF (FM101_14050, A0A1R4GV35)
  orotidine 5'-phosphate + H(+) = UMP + CO2 [RHEA:11596]
